Pyridoxal 5'-phosphate salvage in Streptantibioticus cattleyicolor NRRL 8057 = DSM 46488

Class: Cofactor metabolism. Proteins placed by automatic annotation (unreviewed entries).

Sub-pathway: pyridoxal 5'-phosphate from pyridoxine 5'-phosphate
Step 1 of 1: pyridoxal 5'-phosphate synthase (EC 1.4.3.5). Genes: pdxH (SCATT_23830, G8WRZ4)
  pyridoxine 5'-phosphate + O2 = pyridoxal 5'-phosphate + H2O2 [RHEA:15149]
  pyridoxamine 5'-phosphate + O2 + H2O = pyridoxal 5'-phosphate + H2O2 + NH4(+) [RHEA:15817]
